Metabolic network rhea_THEYD of Thermodesulfovibrio yellowstonii (strain ATCC 51303 / DSM 11347 / YP87): one group of reactions.

- pyridoxine 5'-phosphate synthase: 3-amino-2-oxopropyl phosphate + 1-deoxy-D-xylulose 5-phosphate <=> H(+) + pyridoxine 5'-phosphate + phosphate + 2 H2O [generic compartment 1]. Genes: THEYE_RS08255

Group: Transferases: transferring nitrogenous groups (EC 2.6)
